Organism: Erigeron canadensis
Source: MapMan bin assignment (PLAZA 5.0)

Genes assigned to this bin (1):
- ECA232G4287

MapMan bin: Protein homeostasis > proteolysis > serine-type peptidase activities > chloroplast Clp-type protease complex > chaperone component ClpD
Identifier: 19.4.2.9.5
Parent bin: Protein homeostasis > proteolysis > serine-type peptidase activities > chloroplast Clp-type protease complex
